Organism: Paraburkholderia lycopersici. Proteins placed by automatic annotation (unreviewed entries).

Member: chorismate lyase (EC 4.1.3.40). Genes: ubiC (SAMN05421548_114125, A0A1G6S3V2)
  chorismate = 4-hydroxybenzoate + pyruvate [RHEA:16505]
Member: 4-hydroxybenzoate polyprenyltransferase (EC 2.5.1.39). Genes: ubiA (SAMN05421548_101142, A0A1G6GNN6)
  all-trans-octaprenyl diphosphate + 4-hydroxybenzoate = 4-hydroxy-3-(all-trans-octaprenyl)benzoate + diphosphate [RHEA:27782]
Member: 2-methoxy-6-polyprenyl-1,4-benzoquinol methylase (EC 2.1.1.201); demethylmenaquinone methyltransferase (EC 2.1.1.163). Genes: ubiE (SAMN05421548_12687, A0A1G6XZF9)
  a 2-methoxy-6-(all-trans-polyprenyl)benzene-1,4-diol + S-adenosyl-L-methionine = a 5-methoxy-2-methyl-3-(all-trans-polyprenyl)benzene-1,4-diol + S-adenosyl-L-homocysteine + H(+) [RHEA:28286]
  a 2-demethylmenaquinol + S-adenosyl-L-methionine = a menaquinol + S-adenosyl-L-homocysteine + H(+) [RHEA:42640]
Member: 4-hydroxy-3-polyprenylbenzoate decarboxylase (EC 4.1.1.98). Genes: ubiD (SAMN05421548_10565, A0A1G6K1I3)
  a 4-hydroxy-3-(all-trans-polyprenyl)benzoate + H(+) = a 2-(all-trans-polyprenyl)phenol + CO2 [RHEA:41680]
Member: 3-demethylubiquinol 3-O-methyltransferase (EC 2.1.1.64); 2-polyprenyl-6-hydroxyphenol methylase (EC 2.1.1.222). Genes: ubiG (SAMN05421548_13027, A0A1G6ZD70)
  a 3-demethylubiquinol + S-adenosyl-L-methionine = a ubiquinol + S-adenosyl-L-homocysteine + H(+) [RHEA:44380]
  a 3-(all-trans-polyprenyl)benzene-1,2-diol + S-adenosyl-L-methionine = a 2-methoxy-6-(all-trans-polyprenyl)phenol + S-adenosyl-L-homocysteine + H(+) [RHEA:31411]
Member: 3-demethoxyubiquinol 3-hydroxylase (EC 1.14.99.60). Genes: coq7 (SAMN05421548_12987, A0A1G6Z791)
  a 5-methoxy-2-methyl-3-(all-trans-polyprenyl)benzene-1,4-diol + AH2 + O2 = a 3-demethylubiquinol + A + H2O [RHEA:50908]
Other members. Genes: SAMN05421548_101172 (A0A1G6GQ74), ubiK (SAMN05421548_101352, A0A1G6GUK4), ubiB (SAMN05421548_12684, A0A1G6XZD6), ubiJ (SAMN05421548_12685, A0A1G6XZQ6), SAMN05421548_12813 (A0A1G6YKF6), SAMN05421548_14131 (A0A1G7BWH5)

Pathway: ubiquinone biosynthesis (cofactor biosynthesis) in Paraburkholderia lycopersici.
